One subsystem of AGORA2 Pseudomonas fluorescens UK4, a genome-scale metabolic model of Pseudomonas fluorescens UK4, version 2.01: 7 reactions and 10 genes.
Reactions are grouped by the subsystem they have in other AGORA2 strains.

- Protocatechuate + O2 => 3-Carboxy-cis,cis-muconate + 2 H+ in the cytoplasm. protocatechuate 3,4-dioxygenase (EC 1.13.11.3), encoded by Pseudomonas_fluorescens_UK4__.RAST.CDS.4901 or Pseudomonas_fluorescens_UK4__.RAST.CDS.4900.
- 2-Carboxy-2,5-dihydro-5-oxofuran-2-acetate <=> 3-Carboxy-cis,cis-muconate + H+ in the cytoplasm. 2-Carboxy-2,5-dihydro-5-oxofuran-2-acetate lyase (decyclizing) (EC 5.5.1.2), encoded by Pseudomonas_fluorescens_UK4__.RAST.CDS.4903.
- benzoate + H+ + NADH + O2 => cis-1,2-dihydroxycyclohexa-3,5-diene-1-carboxylate + NAD+ in the cytoplasm. benzoate 1,2-dioxygenase (EC 1.14.12.10), encoded by Pseudomonas_fluorescens_UK4__.RAST.CDS.582 or Pseudomonas_fluorescens_UK4__.RAST.CDS.581.
- cis-1,2-dihydroxycyclohexa-3,5-diene-1-carboxylate + NAD+ => Catechol + CO2 + H+ + NADH in the cytoplasm. 1,2-dihydrodihydroxybenzoate dehydrogenase (EC 1.3.1.25), encoded by Pseudomonas_fluorescens_UK4__.RAST.CDS.584.
- benzoate + H+ + NADPH + O2 => cis-1,2-dihydroxycyclohexa-3,5-diene-1-carboxylate + NADP+ in the cytoplasm. Benzoate 1,2-dioxygenase, NADP (EC 1.14.12.10), encoded by Pseudomonas_fluorescens_UK4__.RAST.CDS.582 or Pseudomonas_fluorescens_UK4__.RAST.CDS.581.
- 2-Carboxy-2,5-dihydro-5-oxofuran-2-acetate + H+ => 5-Oxo-4,5-dihydrofuran-2-acetate + CO2 in the cytoplasm. 4-carboxymuconolactone decarboxylase (EC 4.1.1.44), encoded by Pseudomonas_fluorescens_UK4__.RAST.CDS.2509 or Pseudomonas_fluorescens_UK4__.RAST.CDS.4905.
- 5-Oxo-4,5-dihydrofuran-2-acetate + H2O => 3-Oxoadipate + H+ in the cytoplasm. 3-oxoadipate enol-lactone hydrolase (EC 3.1.1.24), encoded by Pseudomonas_fluorescens_UK4__.RAST.CDS.4904 or Pseudomonas_fluorescens_UK4__.RAST.CDS.192.

Subsystem: Benzoate degradation